Organism: Stylophora pistillata. Proteins placed by automatic annotation (unreviewed entries).

Sub-pathway: N-formimidoyl-L-glutamate from L-histidine
Step 2 of 3: urocanate hydratase (EC 4.2.1.49). Genes: Uroc1 (AWC38_SpisGene14169, A0A2B4RX37)
  4-imidazolone-5-propanoate = trans-urocanate + H2O [RHEA:13101]
Step 3 of 3: imidazolonepropionase (EC 3.5.2.7). Genes: amdhd1 (AWC38_SpisGene5771, A0A2B4SM44)
  4-imidazolone-5-propanoate + H2O = N-formimidoyl-L-glutamate [RHEA:23660]

Not placed at a step:
Other members. Genes: ftcd (AWC38_SpisGene10648, A0A2B4S6R1)

Pathway: L-histidine degradation into L-glutamate (amino-acid degradation) in Stylophora pistillata.
